Phospholipid metabolism in Salinicoccus cyprini

Class: Lipid metabolism. Proteins placed by automatic annotation (unreviewed entries).

Member: acyl phosphate:glycerol-3-phosphate acyltransferase (EC 2.3.1.275). Genes: plsY (FO441_04890, A0A558AZD1)
  an acyl phosphate + sn-glycerol 3-phosphate = a 1-acyl-sn-glycero-3-phosphate + phosphate [RHEA:34075]
Member: phosphate acyltransferase (EC 2.3.1.274). Genes: plsX (FO441_02495, A0A558AY40)
  a fatty acyl-[ACP] + phosphate = an acyl phosphate + holo-[ACP] [RHEA:42292]
